Pyruvate fermentation in Nocardia terrae

Class: Fermentation. Proteins placed by automatic annotation (unreviewed entries).

Sub-pathway: formate from pyruvate
Step 1 of 1: formate C-acetyltransferase (EC 2.3.1.54). Genes: pflB (GPX89_02685, A0A7K1UP86)
  formate + acetyl-CoA = pyruvate + CoA [RHEA:11844]
